# Aminoacyl-tRNA biosynthesis - Leptospira borgpetersenii L550
KEGG pathway lbl00970
Organism: Leptospira borgpetersenii L550 (Prokaryotes > Bacteria > Spirochaetota > Leptospira)
The steps and any description are KEGG's general ones. This genome's genes are matched to them by orthology.
Class: Genetic Information Processing > Translation

[Reactions]
L-Tyrosine => L-Tyrosyl-tRNA(Tyr). ATP + L-Tyrosine + tRNA(Tyr) <=> AMP + Diphosphate + L-Tyrosyl-tRNA(Tyr) (R02918, EC 6.1.1.1). Catalysed by tyrosyl-tRNA synthetase: tyrS (LBL_1606).
L-Alanine => L-Alanyl-tRNA. ATP + L-Alanine + tRNA(Ala) <=> AMP + Diphosphate + L-Alanyl-tRNA (R03038, EC 6.1.1.7). Catalysed by alanyl-tRNA synthetase: alaS (LBL_0716).
L-Arginine => L-Arginyl-tRNA(Arg). ATP + L-Arginine + tRNA(Arg) <=> AMP + Diphosphate + L-Arginyl-tRNA(Arg) (R03646, EC 6.1.1.19). Catalysed by arginyl-tRNA synthetase: argS (LBL_1256).
L-Asparagine => L-Asparaginyl-tRNA(Asn). ATP + L-Asparagine + tRNA(Asn) <=> AMP + Diphosphate + L-Asparaginyl-tRNA(Asn) (R03648, EC 6.1.1.22). Catalysed by asparaginyl-tRNA synthetase: asnS (LBL_1869).
L-Asparaginyl-tRNA(Asn) => L-Aspartyl-tRNA(Asn). L-Asparaginyl-tRNA(Asn) + L-Glutamate + Orthophosphate + ADP <=> L-Aspartyl-tRNA(Asn) + L-Glutamine + ATP + H2O (R04212, EC 6.3.5.6). Catalysed by aspartyl-tRNA(Asn)/glutamyl-tRNA(Gln) amidotransferase subunit A: LBL_1879; aspartyl-tRNA(Asn)/glutamyl-tRNA(Gln) amidotransferase subunit B: gatB (LBL_0287); aspartyl-tRNA(Asn)/glutamyl-tRNA(Gln) amidotransferase subunit C: gatC (LBL_1880).
L-Cysteine => L-Cysteinyl-tRNA(Cys). ATP + L-Cysteine + tRNA(Cys) <=> AMP + Diphosphate + L-Cysteinyl-tRNA(Cys) (R03650, EC 6.1.1.16). Catalysed by cysteinyl-tRNA synthetase: cysS (LBL_1872).
L-Glutamate => L-Glutamyl-tRNA(Gln). ATP + L-Glutamate + tRNA(Gln) <=> AMP + Diphosphate + L-Glutamyl-tRNA(Gln) (R03651, EC 6.1.1.24). Catalysed by nondiscriminating glutamyl-tRNA synthetase: glnS (LBL_0256).
Glutaminyl-tRNA => L-Glutamyl-tRNA(Gln). Glutaminyl-tRNA + L-Glutamate + Orthophosphate + ADP <=> L-Glutamyl-tRNA(Gln) + L-Glutamine + ATP + H2O (R03905, EC 6.3.5.7). Catalysed by aspartyl-tRNA(Asn)/glutamyl-tRNA(Gln) amidotransferase subunit A: LBL_1879; aspartyl-tRNA(Asn)/glutamyl-tRNA(Gln) amidotransferase subunit B: gatB; aspartyl-tRNA(Asn)/glutamyl-tRNA(Gln) amidotransferase subunit C: gatC.
Glycine => Glycyl-tRNA(Gly). ATP + Glycine + tRNA(Gly) <=> AMP + Diphosphate + Glycyl-tRNA(Gly) (R03654, EC 6.1.1.14). Catalysed by glycyl-tRNA synthetase: glyRS (LBL_2227).
L-Histidine => L-Histidyl-tRNA(His). ATP + L-Histidine + tRNA(His) <=> AMP + Diphosphate + L-Histidyl-tRNA(His) (R03655, EC 6.1.1.21). Catalysed by histidyl-tRNA synthetase: hisS (LBL_2996).
L-Isoleucine => L-Isoleucyl-tRNA(Ile). ATP + L-Isoleucine + tRNA(Ile) <=> AMP + Diphosphate + L-Isoleucyl-tRNA(Ile) (R03656, EC 6.1.1.5). Catalysed by isoleucyl-tRNA synthetase: ileS (LBL_0837).
L-Leucine => L-Leucyl-tRNA. ATP + L-Leucine + tRNA(Leu) <=> AMP + Diphosphate + L-Leucyl-tRNA (R03657, EC 6.1.1.4). Catalysed by leucyl-tRNA synthetase: leuS (LBL_0571).
L-Lysine => L-Lysyl-tRNA. ATP + L-Lysine + tRNA(Lys) <=> AMP + Diphosphate + L-Lysyl-tRNA (R03658, EC 6.1.1.6). Catalysed by lysyl-tRNA synthetase, class II: lysU (LBL_1747).
L-Methionine => L-Methionyl-tRNA. ATP + L-Methionine + tRNA(Met) <=> AMP + Diphosphate + L-Methionyl-tRNA (R03659, EC 6.1.1.10). Catalysed by methionyl-tRNA synthetase: metG (LBL_0593).
L-Methionyl-tRNA + 10-Formyltetrahydrofolate <=> Tetrahydrofolate + N-Formylmethionyl-tRNA (R03940, EC 2.1.2.9). Catalysed by methionyl-tRNA formyltransferase: fmt (LBL_1663).
L-Phenylalanine => L-Phenylalanyl-tRNA(Phe). ATP + L-Phenylalanine + tRNA(Phe) <=> AMP + Diphosphate + L-Phenylalanyl-tRNA(Phe) (R03660, EC 6.1.1.20). Catalysed by phenylalanyl-tRNA synthetase alpha chain: pheS (LBL_0168); phenylalanyl-tRNA synthetase beta chain: pheT (LBL_2846).
L-Proline => L-Prolyl-tRNA(Pro). ATP + L-Proline + tRNA(Pro) <=> AMP + Diphosphate + L-Prolyl-tRNA(Pro) (R03661, EC 6.1.1.15). Catalysed by prolyl-tRNA synthetase: proS (LBL_0927).
L-Serine => L-Seryl-tRNA(Ser). ATP + L-Serine + tRNA(Ser) <=> AMP + Diphosphate + L-Seryl-tRNA(Ser) (R03662, EC 6.1.1.11). Catalysed by seryl-tRNA synthetase: serS (LBL_2978).
L-Threonine => L-Threonyl-tRNA(Thr). ATP + L-Threonine + tRNA(Thr) <=> AMP + Diphosphate + L-Threonyl-tRNA(Thr) (R03663, EC 6.1.1.3). Catalysed by threonyl-tRNA synthetase: thrS (LBL_2115).
L-Tryptophan => L-Tryptophanyl-tRNA(Trp). ATP + L-Tryptophan + tRNA(Trp) <=> AMP + Diphosphate + L-Tryptophanyl-tRNA(Trp) (R03664, EC 6.1.1.2). Catalysed by tryptophanyl-tRNA synthetase: trpS (LBL_0676).
L-Valine => L-Valyl-tRNA(Val). ATP + L-Valine + tRNA(Val) <=> AMP + Diphosphate + L-Valyl-tRNA(Val) (R03665, EC 6.1.1.9). Catalysed by valyl-tRNA synthetase: valS (LBL_2548).
L-Aspartate => L-Aspartyl-tRNA(Asp). tRNA(Asp) + L-Aspartate + ATP <=> L-Aspartyl-tRNA(Asp) + Diphosphate + AMP (R05577, EC 6.1.1.12). Catalysed by aspartyl-tRNA synthetase: aspS (LBL_1250).
L-Glutamate => L-Glutamyl-tRNA(Glu). tRNA(Glu) + L-Glutamate + ATP <=> L-Glutamyl-tRNA(Glu) + Diphosphate + AMP (R05578, EC 6.1.1.24). Catalysed by nondiscriminating glutamyl-tRNA synthetase: glnS.
L-Serine => L-Seryl-tRNA(Sec). ATP + L-Serine + tRNA(Sec) <=> AMP + Diphosphate + L-Seryl-tRNA(Sec) (R08218, EC 6.1.1.11). Catalysed by seryl-tRNA synthetase: serS.

[Other genes on the map]
tRNA-Leu-CAG (LBL_0035): tRNA-Leu [K14228]
tRNA-Ser-TGA (LBL_0053): tRNA-Ser [K14233]
tRNA-Ser-GCT (LBL_0054): tRNA-Ser [K14233]
tRNA-Arg-ACG (LBL_0057): tRNA-Arg [K14219]
tRNA-Ser-GGA (LBL_0063): tRNA-Ser [K14233]
tRNA-Gly-TCC (LBL_0084): tRNA-Gly [K14225]
tRNA-Glu-TTC (LBL_0385): tRNA-Glu [K14224]
tRNA-Lys-TTT (LBL_0386): tRNA-Lys [K14229]
tRNA-Phe-GAA (LBL_0404): tRNA-Phe [K14231]
tRNA-Thr-TGT (LBL_0495): tRNA-Thr [K14234]
tRNA-Tyr-GTA (LBL_0496): tRNA-Tyr [K14236]
tRNA-Gln-TTG (LBL_0527): tRNA-Gln [K14223]
tRNA-Val-GAC (LBL_0598): tRNA-Val [K14237]
tRNA-Pro-TGG (LBL_0612): tRNA-Pro [K14232]
tRNA-Arg-TCT (LBL_0613): tRNA-Arg [K14219]
tRNA-His-GTG (LBL_0614): tRNA-His [K14226]
tRNA-Ala-TGC (LBL_0640): tRNA-Ala [K14218]
tRNA-Ile-GAT (LBL_0641): tRNA-Ile [K14227]
tRNA-Thr-GGT (LBL_0735): tRNA-Thr [K14234]
tRNA-Trp-CCA (LBL_0736): tRNA-Trp [K14235]
tRNA-Leu-TAG (LBL_0796): tRNA-Leu [K14228]
tRNA-Gly-GCC (LBL_1139): tRNA-Gly [K14225]
tRNA-Leu-GAG (LBL_1306): tRNA-Leu [K14228]
tRNA-Asp-GTC (LBL_1308): tRNA-Asp [K14221]
tRNA-Cys-GCA (LBL_1363): tRNA-Cys [K14222]
tRNA-Leu-TAA (LBL_1364): tRNA-Leu [K14228]
tRNA-Ala-GGC (LBL_1461): tRNA-Ala [K14218]
tRNA-Asn-GTT (LBL_1496): tRNA-Asn [K14220]
tRNA-Met-CAT (LBL_1792): tRNA-Met [K14230]
tRNA-Met-CAT-1 (LBL_1993): tRNA-Met [K14230]
tRNA-Leu-CAA (LBL_2028): tRNA-Leu [K14228]
tRNA-Met-CAT-2 (LBL_2051): tRNA-Met [K14230]
tRNA-Arg-CCG (LBL_2322): tRNA-Arg [K14219]
tRNA-Pro-GGG (LBL_2406): tRNA-Pro [K14232]
tRNA-Arg-CCT (LBL_2701): tRNA-Arg [K14219]
tRNA-Val-TAC (LBL_2711): tRNA-Val [K14237]
tRNA-Thr-CGT (LBL_2862): tRNA-Thr [K14234]

[Compounds on the reference map, across all species]
L-Glutamate; Glycine; L-Alanine; L-Lysine; L-Aspartate; L-Arginine; L-Glutamine; L-Serine; L-Methionine; L-Tryptophan; L-Phenylalanine; L-Tyrosine; L-Cysteine; Tetrahydrofolate; L-Leucine; L-Histidine; L-Proline; L-Asparagine; L-Valine; L-Threonine; 10-Formyltetrahydrofolate; L-Isoleucine; L-Alanyl-tRNA; O-Phospho-L-serine; L-Lysyl-tRNA; L-Leucyl-tRNA; L-Arginyl-tRNA(Arg); Glutaminyl-tRNA; Glycyl-tRNA(Gly); L-Methionyl-tRNA; L-Seryl-tRNA(Ser); L-Valyl-tRNA(Val); L-Prolyl-tRNA(Pro); L-Tyrosyl-tRNA(Tyr); L-Aspartyl-tRNA(Asp); L-Glutamyl-tRNA(Glu); L-Histidyl-tRNA(His); L-Threonyl-tRNA(Thr); L-Cysteinyl-tRNA(Cys); L-Isoleucyl-tRNA(Ile); N-Formylmethionyl-tRNA; L-Asparaginyl-tRNA(Asn); L-Phenylalanyl-tRNA(Phe); L-Tryptophanyl-tRNA(Trp); L-Glutamyl-tRNA(Gln); L-Aspartyl-tRNA(Asn); L-Seryl-tRNA(Sec); L-Selenocysteinyl-tRNA(Sec); L-Pyrrolysine; O-Phosphoseryl-tRNA(Sec); O-Phosphoseryl-tRNA(Cys); L-Pyrrolysyl-tRNA(Pyl)

[Related pathways]
Alanine, aspartate and glutamate metabolism; Glycine, serine and threonine metabolism; Cysteine and methionine metabolism; Valine, leucine and isoleucine biosynthesis; Lysine biosynthesis; Arginine and proline metabolism; Histidine metabolism; Tryptophan metabolism; Phenylalanine, tyrosine and tryptophan biosynthesis
